Chromatin organisation > DNA methylation > RNA-directed DNA methylation (RdDM) pathway > downstream SUVH-DNAJ methylation reader complex
Durio zibethinus, MapMan bin assignment (PLAZA 5.0)

Identifier: 12.5.1.16
Parent bin: Chromatin organisation > DNA methylation > RNA-directed DNA methylation (RdDM) pathway
Child terms with annotated genes: Chromatin organisation > DNA methylation > RNA-directed DNA methylation (RdDM) pathway > downstream SUVH-DNAJ methylation reader complex > methylated DNA binding component SUVH1/3 (3); Chromatin organisation > DNA methylation > RNA-directed DNA methylation (RdDM) pathway > downstream SUVH-DNAJ methylation reader complex > chaperone component DNAJ1/2 (4)

Chromatin organisation > DNA methylation > RNA-directed DNA methylation (RdDM) pathway > downstream SUVH-DNAJ methylation reader complex > methylated DNA binding component SUVH1/3 (3):
Duzib106G1847, Duzib128G0598, Duzib093G0195

Chromatin organisation > DNA methylation > RNA-directed DNA methylation (RdDM) pathway > downstream SUVH-DNAJ methylation reader complex > chaperone component DNAJ1/2 (4):
Duzib041G0339, Duzib052G0679, Duzib116G0457, Duzib132G1004
